Pathway: Biotin metabolism - Corynebacterium pyruviciproducens
KEGG pathway cpyr00780
Organism: Corynebacterium pyruviciproducens (Prokaryotes > Bacteria > Actinomycetota > Corynebacterium)
Projected from a reference pathway through KEGG orthologs, so not all of it need apply to this organism.
Class: Metabolism > Metabolism of cofactors and vitamins

Reactions:
3-Ketoglutaryl-[acp] methyl ester => 3-Hydroxyglutaryl-[acp] methyl ester. 3-Ketoglutaryl-[acp] methyl ester + NADPH + H+ <=> 3-Hydroxyglutaryl-[acp] methyl ester + NADP+ (R10116, EC 1.1.1.100). Catalysed by 3-oxoacyl-[acyl-carrier protein] reductase: fabG (CYJ47_13070).
3-Ketopimeloyl-[acp] methyl ester => 3-Hydroxypimeloyl-[acp] methyl ester. 3-Ketopimeloyl-[acp] methyl ester + NADPH + H+ <=> 3-Hydroxypimeloyl-[acp] methyl ester + NADP+ (R10120, EC 1.1.1.100). Catalysed by 3-oxoacyl-[acyl-carrier protein] reductase: fabG.
Dethiobiotin => Biotin. Dethiobiotin + Sulfur donor + 2 S-Adenosyl-L-methionine + 2 e- + 2 H+ <=> Biotin + 2 L-Methionine + 2 5'-Deoxyadenosine (R01078, EC 2.8.1.6). Catalysed by biotin synthase: bioB (CYJ47_11980).
Pimelate => Pimeloyl-CoA. ATP + Pimelate + CoA <=> AMP + Diphosphate + Pimeloyl-CoA (R03209, EC 6.2.1.14). Catalysed by 6-carboxyhexanoate--CoA ligase: CYJ47_07350.
Biotin => Biotinyl-5'-AMP. ATP + Biotin <=> Diphosphate + Biotinyl-5'-AMP (R01074, EC 6.3.4.15). Catalysed by BirA family transcriptional regulator, biotin operon repressor / biotin---[acetyl-CoA-carboxylase] ligase: CYJ47_09380.
Biotinyl-5'-AMP => Holo-[carboxylase]. Biotinyl-5'-AMP + Apo-[carboxylase] <=> AMP + Holo-[carboxylase] (R05145, EC 6.3.4.15). Catalysed by BirA family transcriptional regulator, biotin operon repressor / biotin---[acetyl-CoA-carboxylase] ligase: CYJ47_09380.
